Pinene, camphor and geraniol degradation - Kytococcus sedentarius
KEGG pathway kse00907
Organism: Kytococcus sedentarius (Prokaryotes > Bacteria > Actinomycetota > Kytococcus)
Projected from a reference pathway through KEGG orthologs, so not all of it need apply to this organism.
Only part of this genome's gene assignments is listed here.
Class: Metabolism > Metabolism of terpenoids and polyketides

[Reactions]
  3-Hydroxy-3-(4-methylpent-3-en-1-yl)glutaryl-CoA => 7-Methyl-3-oxo-6-octenoyl-CoA. 3-Hydroxy-3-(4-methylpent-3-en-1-yl)glutaryl-CoA <=> 7-Methyl-3-oxo-6-octenoyl-CoA + Acetate (R08090, EC 4.1.3.4). Catalysed by hydroxymethylglutaryl-CoA lyase: Ksed_21580.
  (2E)-5-Methylhexa-2,4-dienoyl-CoA => 3-Hydroxy-5-methylhex-4-enoyl-CoA. (2E)-5-Methylhexa-2,4-dienoyl-CoA + H2O <=> 3-Hydroxy-5-methylhex-4-enoyl-CoA (R08093, EC 4.2.1.17). Catalysed by enoyl-CoA hydratase: Ksed_09590, Ksed_19110.
  cis-2-Methyl-5-isopropylhexa-2,5-dienoyl-CoA => 3-Hydroxy-2,6-dimethyl-5-methylene-heptanoyl-CoA. cis-2-Methyl-5-isopropylhexa-2,5-dienoyl-CoA + H2O <=> 3-Hydroxy-2,6-dimethyl-5-methylene-heptanoyl-CoA (R06411, EC 4.2.1.17). Catalysed by enoyl-CoA hydratase: Ksed_09590, Ksed_19110.
  trans-2-Methyl-5-isopropylhexa-2,5-dienoyl-CoA => 3-Hydroxy-2,6-dimethyl-5-methylene-heptanoyl-CoA. trans-2-Methyl-5-isopropylhexa-2,5-dienoyl-CoA + H2O <=> 3-Hydroxy-2,6-dimethyl-5-methylene-heptanoyl-CoA (R06412, EC 4.2.1.17). Catalysed by enoyl-CoA hydratase: Ksed_09590, Ksed_19110.
